Organism: Aegilops tauschii
Source: MapMan bin assignment (PLAZA 5.0)

Genes assigned to this bin (2):
- AET3Gv20930500
- AET7Gv20755800

MapMan bin: RNA biosynthesis > RNA polymerase II-dependent transcription > transcription initiation > TFIIh basal transcription factor complex > core module > component TFB1
Identifier: 15.3.3.5.1.4
Parent bin: RNA biosynthesis > RNA polymerase II-dependent transcription > transcription initiation > TFIIh basal transcription factor complex > core module
